Pathway: Porphyrin metabolism - Leptolyngbya sp. NIES-3755
KEGG pathway len00860
Organism: Leptolyngbya sp. NIES-3755 (Prokaryotes > Bacteria > Cyanobacteriota > Leptolyngbya)
Projected from a reference pathway through KEGG orthologs, so not all of it need apply to this organism.
Class: Metabolism > Metabolism of cofactors and vitamins

Porphyrins are a group of chemical compounds with the backbone ring structure consisting of four linked pyrrole units. Metal complexes of porphyrins, as well as those of corrinoids with the one-carbon shorter ring structure, play important biological roles. They include iron-containing heme, magnesium-containing chlorophyll, nickel-containing coenzyme F430 and cobalt-containing cobamide (such as vitamin B12 coenzyme) as shown in this map.

## Heme biosynthesis, plants and bacteria, glutamate => heme (module M00121, complete in this genome)
Step 1: L-Glutamate => L-Glutamyl-tRNA(Glu). tRNA(Glu) + L-Glutamate + ATP <=> L-Glutamyl-tRNA(Glu) + Diphosphate + AMP (R05578, EC 6.1.1.17). Catalysed by glutamyl-tRNA synthetase: LEP3755_09320.
Step 2: L-Glutamyl-tRNA(Glu) => (S)-4-Amino-5-oxopentanoate. L-Glutamyl-tRNA(Glu) + NADPH + H+ <=> (S)-4-Amino-5-oxopentanoate + tRNA(Glu) + NADP+ (R04109, EC 1.2.1.70). Catalysed by glutamyl-tRNA reductase: LEP3755_08010.
Step 3: (S)-4-Amino-5-oxopentanoate => 5-Aminolevulinate. 5-Aminolevulinate <=> (S)-4-Amino-5-oxopentanoate (R02272, EC 5.4.3.8). Catalysed by glutamate-1-semialdehyde 2,1-aminomutase: LEP3755_28020.
Step 4: 5-Aminolevulinate => Porphobilinogen. 2 5-Aminolevulinate <=> Porphobilinogen + 2 H2O (R00036, EC 4.2.1.24). Catalysed by porphobilinogen synthase: LEP3755_08760.
Step 5: Porphobilinogen => Hydroxymethylbilane. 4 Porphobilinogen + H2O <=> Hydroxymethylbilane + 4 Ammonia (R00084, EC 2.5.1.61). Catalysed by hydroxymethylbilane synthase: LEP3755_45910.
Step 6: Hydroxymethylbilane => Uroporphyrinogen III. Hydroxymethylbilane <=> Uroporphyrinogen III + H2O (R03165, EC 4.2.1.75). Catalysed by uroporphyrinogen-III synthase: LEP3755_15470.
Step 7: Uroporphyrinogen III => Coproporphyrinogen III. Uroporphyrinogen III <=> Coproporphyrinogen III + 4 CO2 (R03197, EC 4.1.1.37). Catalysed by uroporphyrinogen decarboxylase: LEP3755_13040.
Step 8: Coproporphyrinogen III => Protoporphyrinogen IX. Coproporphyrinogen III + Oxygen <=> Protoporphyrinogen IX + 2 CO2 + 2 H2O (R03220, EC 1.3.3.3). Catalysed by coproporphyrinogen III oxidase: LEP3755_17580. Alternatively: Coproporphyrinogen III + 2 S-Adenosyl-L-methionine <=> Protoporphyrinogen IX + 2 CO2 + 2 L-Methionine + 2 5'-Deoxyadenosine (R06895, EC 1.3.98.3). Catalysed by oxygen-independent coproporphyrinogen III oxidase: LEP3755_60370.
Step 9: Protoporphyrinogen IX => Protoporphyrin. Protoporphyrinogen IX + 3 Oxygen <=> Protoporphyrin + 3 Hydrogen peroxide (R03222, EC 1.3.3.4). Catalysed by protoporphyrinogen/coproporphyrinogen III oxidase: LEP3755_47230. Alternatively: Protoporphyrinogen IX + 3 Acceptor <=> Protoporphyrin + 3 Reduced acceptor (R12605, EC 1.3.99.-). Catalysed by protoporphyrinogen IX oxidase: LEP3755_11190.
Step 10: Protoporphyrin => Heme. Protoporphyrin + Fe2+ <=> Heme + 2 H+ (R00310, EC 4.98.1.1). Catalysed by protoporphyrin/coproporphyrin ferrochelatase: LEP3755_33670, LEP3755_42640.

## Cobalamin biosynthesis, anaerobic, uroporphyrinogen III => sirohydrochlorin => cobyrinate a,c-diamide (module M00924, partly present)
Step 1: Uroporphyrinogen III => Precorrin 2. 2 S-Adenosyl-L-methionine + Uroporphyrinogen III <=> 2 S-Adenosyl-L-homocysteine + Precorrin 2 (R03194, EC 2.1.1.107). Catalysed by uroporphyrin-III C-methyltransferase: LEP3755_54890, LEP3755_15460.
Step 2: Precorrin 2 => Sirohydrochlorin. Reaction R03947. No gene is listed for this step.
Step 3: Sirohydrochlorin => Cobalt-sirohydrochlorin. Sirohydrochlorin + Cobalt ion <=> Cobalt-sirohydrochlorin + 2 H+ (R05807, EC 4.99.1.3). Catalysed by sirohydrochlorin cobaltochelatase: LEP3755_54880.
Step 4: Cobalt-sirohydrochlorin => Cobalt-factor III. Cobalt-sirohydrochlorin + S-Adenosyl-L-methionine <=> Cobalt-factor III + S-Adenosyl-L-homocysteine (R05808, EC 2.1.1.151). Catalysed by precorrin-2/cobalt-factor-2 C20-methyltransferase: LEP3755_49200.
Step 5: Cobalt-factor III => Cobalt-precorrin 4. S-Adenosyl-L-methionine + Cobalt-factor III + Reduced acceptor <=> S-Adenosyl-L-homocysteine + Cobalt-precorrin 4 + Acceptor (R11580, EC 2.1.1.272). Catalysed by cobalt-precorrin 5A hydrolase / cobalt-factor III methyltransferase / precorrin-3B C17-methyltransferase: LEP3755_49190.
Step 6: Cobalt-precorrin 4 => Cobalt-precorrin 5A. Cobalt-precorrin 4 + S-Adenosyl-L-methionine <=> Cobalt-precorrin 5A + S-Adenosyl-L-homocysteine (R05810, EC 2.1.1.271). Catalysed by precorrin-4/cobalt-precorrin-4 C11-methyltransferase: LEP3755_34690.
Step 7: Cobalt-precorrin 5A => Cobalt-precorrin 5B. Cobalt-precorrin 5A + H2O <=> Cobalt-precorrin 5B + Acetaldehyde (R07772, EC 3.7.1.12). Catalysed by cobalt-precorrin 5A hydrolase: LEP3755_48740; cobalt-precorrin 5A hydrolase / cobalt-factor III methyltransferase / precorrin-3B C17-methyltransferase: LEP3755_49190.
Step 8: Cobalt-precorrin 5B => Cobalt-precorrin 6. Cobalt-precorrin 5B + S-Adenosyl-L-methionine <=> Cobalt-precorrin 6 + S-Adenosyl-L-homocysteine (R07773, EC 2.1.1.195). Catalysed by cobalt-precorrin-5B (C1)-methyltransferase: LEP3755_16550.
Step 9: Cobalt-precorrin 6 => Cobalt-dihydro-precorrin 6. Cobalt-precorrin 6 + NADH + H+ <=> Cobalt-dihydro-precorrin 6 + NAD+ (R05812, EC 1.3.1.106). Catalysed by precorrin-6A/cobalt-precorrin-6A reductase: LEP3755_07370.
Step 10: Cobalt-dihydro-precorrin 6 => Cobalt-precorrin 7. Cobalt-dihydro-precorrin 6 + S-Adenosyl-L-methionine <=> Cobalt-precorrin 7 + S-Adenosyl-L-homocysteine + CO2 (R07774, EC 2.1.1.196). Catalysed by precorrin-6B C5,15-methyltransferase / cobalt-precorrin-6B C5,C15-methyltransferase: LEP3755_07380; cobalt-precorrin-6B (C15)-methyltransferase: LEP3755_17300.
Step 11: Cobalt-precorrin 7 => Cobalt-precorrin 8. Cobalt-precorrin 7 + S-Adenosyl-L-methionine <=> Cobalt-precorrin 8 + S-Adenosyl-L-homocysteine (R07775, EC 2.1.1.289). Catalysed by precorrin-6B C5,15-methyltransferase / cobalt-precorrin-6B C5,C15-methyltransferase: LEP3755_07380.
Step 12: Cobalt-precorrin 8 <=> Cobyrinate (R05814, EC 5.4.99.60). Catalysed by precorrin-8X/cobalt-precorrin-8 methylmutase: LEP3755_50930, LEP3755_49210, LEP3755_63990.
Step 13: Cobyrinate => Cob(II)yrinate a,c diamide. Cobyrinate + 2 L-Glutamine + 2 ATP + 2 H2O <=> Cob(II)yrinate a,c diamide + 2 L-Glutamate + 2 ADP + 2 Orthophosphate (R05815, EC 6.3.5.11). Catalysed by cobyrinic acid a,c-diamide synthase: LEP3755_00420.

## Cobalamin biosynthesis, aerobic, uroporphyrinogen III => precorrin 2 => cobyrinate a,c-diamide (module M00925, partly present)
Step 1: Uroporphyrinogen III => Precorrin 2. Reaction R03194 (LEP3755_54890, LEP3755_15460), as in step 1 of module M00924.
Step 2: Precorrin 2 => Precorrin 3A. S-Adenosyl-L-methionine + Precorrin 2 <=> S-Adenosyl-L-homocysteine + Precorrin 3A + H+ (R03948, EC 2.1.1.130). Catalysed by precorrin-2/cobalt-factor-2 C20-methyltransferase: LEP3755_49200.
Step 3: Precorrin 3A => Precorrin 3B. Reaction R05217. No gene is listed for this step.
Step 4: Precorrin 3B => Precorrin 4. S-Adenosyl-L-methionine + Precorrin 3B <=> S-Adenosyl-L-homocysteine + Precorrin 4 (R05180, EC 2.1.1.131). Catalysed by cobalt-precorrin 5A hydrolase / cobalt-factor III methyltransferase / precorrin-3B C17-methyltransferase: LEP3755_49190.
Step 5: Precorrin 4 => Precorrin 5. S-Adenosyl-L-methionine + Precorrin 4 <=> S-Adenosyl-L-homocysteine + Precorrin 5 (R05181, EC 2.1.1.133). Catalysed by precorrin-4/cobalt-precorrin-4 C11-methyltransferase: LEP3755_34690.
Step 6: Precorrin 5 => Precorrin 6X. Reaction R05219. No gene is listed for this step.
Step 7: Precorrin 6X => Precorrin 6Y. Precorrin 6Y + NADP+ <=> Precorrin 6X + NADPH + H+ (R05150, EC 1.3.1.54). Catalysed by precorrin-6A/cobalt-precorrin-6A reductase: LEP3755_07370.
Step 8: Precorrin 6Y => Precorrin 8X. 2 S-Adenosyl-L-methionine + Precorrin 6Y <=> 2 S-Adenosyl-L-homocysteine + Precorrin 8X + CO2 (R05149, EC 2.1.1.132). Catalysed by precorrin-6B C5,15-methyltransferase / cobalt-precorrin-6B C5,C15-methyltransferase: LEP3755_07380.
Step 9: Precorrin 8X <=> Hydrogenobyrinate (R05177, EC 5.4.99.61). Catalysed by precorrin-8X/cobalt-precorrin-8 methylmutase: LEP3755_50930, LEP3755_49210, LEP3755_63990.
Step 10: Hydrogenobyrinate => Hydrogenobyrinate a,c diamide. Hydrogenobyrinate + 2 L-Glutamine + 2 ATP + 2 H2O <=> Hydrogenobyrinate a,c diamide + 2 Orthophosphate + 2 L-Glutamate + 2 ADP (R05224, EC 6.3.5.9). Catalysed by cobyrinic acid a,c-diamide synthase: LEP3755_00420.
Step 11: Hydrogenobyrinate a,c diamide => Cob(II)yrinate a,c diamide. Hydrogenobyrinate a,c diamide + Cobalt ion + ATP + H2O <=> Cob(II)yrinate a,c diamide + Orthophosphate + ADP + H+ (R05227, EC 6.6.1.2). Catalysed by cobaltochelatase CobN: LEP3755_28460, LEP3755_24130.

## Cobalamin biosynthesis, cobyrinate a,c-diamide => cobalamin (module M00122, partly present)
Step 1: Cob(II)yrinate a,c diamide => Adenosyl cobyrinate a,c diamide. 2 ATP + 2 Cob(II)yrinate a,c diamide + [Reduced NADPH---hemoprotein reductase] <=> 2 Triphosphate + 2 Adenosyl cobyrinate a,c diamide + [Oxidized NADPH---hemoprotein reductase] (R12184, EC 2.5.1.17). Catalysed by cob(I)alamin adenosyltransferase: LEP3755_54560; cob(I)alamin adenosyltransferase: LEP3755_56080, LEP3755_50000.
Step 2: Adenosyl cobyrinate a,c diamide => Adenosyl cobyrinate hexaamide. Adenosyl cobyrinate a,c diamide + 4 L-Glutamine + 4 ATP + 4 H2O <=> Adenosyl cobyrinate hexaamide + 4 L-Glutamate + 4 Orthophosphate + 4 ADP (R05225, EC 6.3.5.10). Catalysed by adenosylcobyric acid synthase: LEP3755_11220.
Step 3: Adenosyl cobyrinate hexaamide => Adenosyl cobinamide. ATP + Adenosyl cobyrinate hexaamide + (R)-1-Aminopropan-2-ol <=> ADP + Orthophosphate + Adenosyl cobinamide (R07302, EC 6.3.1.10). Catalysed by adenosylcobinamide-phosphate synthase: LEP3755_00800.
Step 4: Adenosyl cobinamide => Adenosyl cobinamide phosphate. Adenosyl cobinamide + ATP <=> Adenosyl cobinamide phosphate + ADP (R05221, EC 2.7.1.156). Catalysed by adenosylcobinamide kinase / adenosylcobinamide-phosphate guanylyltransferase: LEP3755_11970. Alternatively: Adenosyl cobinamide + GTP <=> Adenosyl cobinamide phosphate + GDP (R06558, EC 2.7.1.156). Catalysed by adenosylcobinamide kinase / adenosylcobinamide-phosphate guanylyltransferase: LEP3755_11970.
- Alternative to steps 3-4: Adenosyl cobyrinate hexaamide => Adenosyl cobinamide phosphate. Adenosyl cobyrinate hexaamide + D-1-Aminopropan-2-ol O-phosphate + ATP <=> Adenosyl cobinamide phosphate + ADP + Orthophosphate (R06529, EC 6.3.1.10). Catalysed by adenosylcobinamide-phosphate synthase: LEP3755_00800.
Step 5: Adenosyl cobinamide phosphate => Adenosine-GDP-cobinamide. Adenosyl cobinamide phosphate + GTP <=> Adenosine-GDP-cobinamide + Diphosphate (R05222, EC 2.7.7.62). Catalysed by adenosylcobinamide kinase / adenosylcobinamide-phosphate guanylyltransferase: LEP3755_11970.
Step 6: New starting compound: Dimethylbenzimidazole => N1-(5-Phospho-alpha-D-ribosyl)-5,6-dimethylbenzimidazole. Reaction R04148. No gene is listed for this step.
Step 7: N1-(5-Phospho-alpha-D-ribosyl)-5,6-dimethylbenzimidazole => alpha-Ribazole. Reaction R04594. No gene is listed for this step.
Step 8: Adenosine-GDP-cobinamide + alpha-Ribazole => Cobamide coenzyme. Cobamide coenzyme + GMP <=> Adenosine-GDP-cobinamide + alpha-Ribazole (R05223, EC 2.7.8.26). Catalysed by adenosylcobinamide-GDP ribazoletransferase: LEP3755_36720.

## Heme biosynthesis, bacteria, glutamyl-tRNA => coproporphyrin III => heme (module M00926, partly present)
Step 1: L-Glutamyl-tRNA(Glu) => (S)-4-Amino-5-oxopentanoate. Reaction R04109 (LEP3755_08010), as in step 2 of module M00121.
Step 2: (S)-4-Amino-5-oxopentanoate => 5-Aminolevulinate. Reaction R02272 (LEP3755_28020), as in step 3 of module M00121.
Step 3: 5-Aminolevulinate => Porphobilinogen. Reaction R00036 (LEP3755_08760), as in step 4 of module M00121.
Step 4: Porphobilinogen => Hydroxymethylbilane. Reaction R00084 (LEP3755_45910), as in step 5 of module M00121.
Step 5: Hydroxymethylbilane => Uroporphyrinogen III. Reaction R03165 (LEP3755_15470), as in step 6 of module M00121.
Step 6: Uroporphyrinogen III => Coproporphyrinogen III. Reaction R03197 (LEP3755_13040), as in step 7 of module M00121.
Step 7: Coproporphyrinogen III => Coproporphyrin III. Coproporphyrinogen III + 3 Oxygen <=> Coproporphyrin III + 3 Hydrogen peroxide (R04178, EC 1.3.3.15). Catalysed by protoporphyrinogen/coproporphyrinogen III oxidase: LEP3755_47230.
Step 8: Coproporphyrin III => Fe-coproporphyrin III. Fe-coproporphyrin III + 2 H+ <=> Coproporphyrin III + Fe2+ (R11329, EC 4.99.1.9). Catalysed by protoporphyrin/coproporphyrin ferrochelatase: LEP3755_33670, LEP3755_42640.
Step 9: Fe-coproporphyrin III => Heme. Reaction R11522. No gene is listed for this step.

## Further reactions
- Cob(I)yrinate a,c diamide => Adenosyl cobyrinate a,c diamide. Cob(I)yrinate a,c diamide + ATP <=> Adenosyl cobyrinate a,c diamide + Triphosphate (R05220, EC 2.5.1.17). Catalysed by cob(I)alamin adenosyltransferase: LEP3755_54560; cob(I)alamin adenosyltransferase: LEP3755_56080, LEP3755_50000.
- Uroporphyrinogen I => Coproporphyrinogen I. Uroporphyrinogen I <=> Coproporphyrinogen I + 4 CO2 (R04972, EC 4.1.1.37). Catalysed by uroporphyrinogen decarboxylase: LEP3755_13040.
- Protoporphyrin => Magnesium protoporphyrin. ATP + Protoporphyrin + Magnesium cation + H2O <=> ADP + Orthophosphate + Magnesium protoporphyrin + 2 H+ (R03877, EC 6.6.1.1). Catalysed by magnesium chelatase subunit H: LEP3755_60750, LEP3755_05180; magnesium chelatase subunit D: LEP3755_12360; magnesium chelatase subunit I: LEP3755_60900.
- Magnesium protoporphyrin => Magnesium protoporphyrin monomethyl ester. S-Adenosyl-L-methionine + Magnesium protoporphyrin <=> S-Adenosyl-L-homocysteine + Magnesium protoporphyrin monomethyl ester (R04237, EC 2.1.1.11). Catalysed by magnesium-protoporphyrin O-methyltransferase: LEP3755_51240.
- Magnesium protoporphyrin monomethyl ester => 13(1)-Hydroxy-magnesium-protoporphyrin IX 13-monomethyl ester. Magnesium protoporphyrin monomethyl ester + NADPH + H+ + Oxygen <=> 13(1)-Hydroxy-magnesium-protoporphyrin IX 13-monomethyl ester + NADP+ + H2O (R06265, EC 1.14.13.81). Catalysed by magnesium-protoporphyrin IX monomethyl ester (oxidative) cyclase: LEP3755_29800.
- 13(1)-Hydroxy-magnesium-protoporphyrin IX 13-monomethyl ester => 13(1)-Oxo-magnesium-protoporphyrin IX 13-monomethyl ester. 13(1)-Hydroxy-magnesium-protoporphyrin IX 13-monomethyl ester + NADPH + H+ + Oxygen <=> 13(1)-Oxo-magnesium-protoporphyrin IX 13-monomethyl ester + NADP+ + 2 H2O (R06266, EC 1.14.13.81). Catalysed by magnesium-protoporphyrin IX monomethyl ester (oxidative) cyclase: LEP3755_29800.
- 13(1)-Oxo-magnesium-protoporphyrin IX 13-monomethyl ester => Divinylprotochlorophyllide. 13(1)-Oxo-magnesium-protoporphyrin IX 13-monomethyl ester + NADPH + H+ + Oxygen <=> Divinylprotochlorophyllide + NADP+ + 2 H2O (R06267, EC 1.14.13.81). Catalysed by magnesium-protoporphyrin IX monomethyl ester (oxidative) cyclase: LEP3755_29800.
- Protochlorophyllide => Chlorophyllide. Chlorophyllide + NADP+ <=> Protochlorophyllide + NADPH + H+ (R03845, EC 1.3.1.33). Catalysed by protochlorophyllide reductase: LEP3755_09020.
- Chlorophyllide => Chlorophyll a. Chlorophyllide + Phytyl diphosphate <=> Chlorophyll a + Diphosphate (R06284, EC 2.5.1.62). Catalysed by chlorophyll/bacteriochlorophyll a synthase: LEP3755_21080.
- Bacteriochlorophyllide b => Geranylgeranyl bacteriochlorophyllide b. Bacteriochlorophyllide b + Geranylgeranyl diphosphate <=> Geranylgeranyl bacteriochlorophyllide b + Diphosphate (R11517, EC 2.5.1.133). Catalysed by chlorophyll/bacteriochlorophyll a synthase: LEP3755_21080.
- Geranylgeranyl bacteriochlorophyllide b => Bacteriochlorophyll b. Geranylgeranyl bacteriochlorophyllide b + 3 NADPH + 3 H+ <=> Bacteriochlorophyll b + 3 NADP+ (R11518, EC 1.3.1.111). Catalysed by geranylgeranyl diphosphate/geranylgeranyl-bacteriochlorophyllide a reductase: LEP3755_60180.
- Bacteriochlorophyllide a => Geranylgeranyl bacteriochlorophyllide a. Geranylgeranyl diphosphate + Bacteriochlorophyllide a <=> Geranylgeranyl bacteriochlorophyllide a + Diphosphate (R11514, EC 2.5.1.133). Catalysed by chlorophyll/bacteriochlorophyll a synthase: LEP3755_21080.
- Geranylgeranyl bacteriochlorophyllide a => Bacteriochlorophyll a. Bacteriochlorophyll a + 3 NADP+ <=> Geranylgeranyl bacteriochlorophyllide a + 3 NADPH + 3 H+ (R11226, EC 1.3.1.111). Catalysed by geranylgeranyl diphosphate/geranylgeranyl-bacteriochlorophyllide a reductase: LEP3755_60180.
- Chlorophyllide b => Chlorophyll b. Chlorophyllide b + Phytyl diphosphate <=> Chlorophyll b + Diphosphate (R09067, EC 2.5.1.62). Catalysed by chlorophyll/bacteriochlorophyll a synthase: LEP3755_21080.
- Protochlorophyllide => Chlorophyllide. Chlorophyllide + Oxidized ferredoxin + 2 ADP + 2 Orthophosphate <=> Protochlorophyllide + Reduced ferredoxin + 2 ATP + 2 H2O (R06282, EC 1.3.7.7). Catalysed by light-independent protochlorophyllide reductase subunit L: LEP3755_30240; light-independent protochlorophyllide reductase subunit N: LEP3755_30220; light-independent protochlorophyllide reductase subunit B: LEP3755_00130.
- Divinylprotochlorophyllide => Divinyl chlorophyllide a. Divinyl chlorophyllide a + NADP+ <=> Divinylprotochlorophyllide + NADPH + H+ (R06286, EC 1.3.1.33). Catalysed by protochlorophyllide reductase: LEP3755_09020.
- Divinylprotochlorophyllide => Protochlorophyllide. Protochlorophyllide + 2 Oxidized ferredoxin <=> Divinylprotochlorophyllide + 2 Reduced ferredoxin + 2 H+ (R11519, EC 1.3.7.13). Catalysed by 3,8-divinyl protochlorophyllide a 8-vinyl-reductase (ferredoxin): LEP3755_15190.
- Fe2+ => Fe3+. Oxygen + 4 Fe2+ + 4 H+ <=> 4 Fe3+ + 2 H2O (R00078, EC 1.16.3.1). Catalysed by bacterioferritin: LEP3755_58640.
- Biliverdin => Bilirubin. Bilirubin + NAD+ <=> Biliverdin + NADH + H+ (R02391, EC 1.3.1.24). Catalysed by biliverdin reductase: LEP3755_11850.
- Biliverdin => Bilirubin. Bilirubin + NADP+ <=> Biliverdin + NADPH + H+ (R02393, EC 1.3.1.24). Catalysed by biliverdin reductase: LEP3755_11850.
- Biliverdin => (3Z)-Phycocyanobilin. Biliverdin + 4 Reduced ferredoxin <=> (3Z)-Phycocyanobilin + 4 Oxidized ferredoxin (R05817, EC 1.3.7.5). Catalysed by phycocyanobilin:ferredoxin oxidoreductase: LEP3755_09220.
- Heme => Heme O. Heme + H2O + trans,trans-Farnesyl diphosphate <=> Heme O + Diphosphate (R07411, EC 2.5.1.141). Catalysed by heme o synthase: LEP3755_39180.
- Heme O => Heme A. Heme O + H2O + 2 Acceptor <=> Heme A + 2 Reduced acceptor (R07412, EC 1.17.99.9). Catalysed by heme a synthase: LEP3755_39190.
- Heme => Biliverdin + Fe2+. Heme + 6 Reduced ferredoxin + 3 Oxygen + 6 H+ <=> Biliverdin + Fe2+ + CO + 6 Oxidized ferredoxin + 3 H2O (R11579, EC 1.14.15.20). Catalysed by heme oxygenase (biliverdin-producing, ferredoxin): LEP3755_11100.
- Cob(I)alamin => Cobamide coenzyme. ATP + Cob(I)alamin <=> Triphosphate + Cobamide coenzyme (R01492, EC 2.5.1.17). Catalysed by cob(I)alamin adenosyltransferase: LEP3755_54560; cob(I)alamin adenosyltransferase: LEP3755_56080, LEP3755_50000.
- Cobinamide => Adenosyl cobinamide. ATP + Cobinamide <=> Triphosphate + Adenosyl cobinamide (R07268, EC 2.5.1.17). Catalysed by cob(I)alamin adenosyltransferase: LEP3755_54560; cob(I)alamin adenosyltransferase: LEP3755_56080, LEP3755_50000.

## Compounds on the reference map, across all species
L-Glutamate; Heme; Glycine; L-Threonine; Cobamide coenzyme; 5-Aminolevulinate; Bilirubin; Biliverdin; Cytochrome c; Cob(II)alamin; Siroheme; Cob(I)alamin; Porphobilinogen; Aquacob(III)alamin; Hydroxymethylbilane; Uroporphyrinogen III; Protoporphyrinogen IX; Hemoglobin; Chlorophyllide; Protoporphyrin; Precorrin 2; Uroporphyrin III; 4,5-Dioxopentanoate; Cyanocobalamin; Protochlorophyllide; L-Glutamyl-tRNA(Glu); Transferrin[Fe(II)]2; Dimethylbenzimidazole; Transferrin[Fe(III)]2; (R)-1-Aminopropan-2-ol; Coproporphyrinogen III; Aminoimidazole ribotide; Magnesium protoporphyrin; (S)-4-Amino-5-oxopentanoate; D-1-Aminopropan-2-ol O-phosphate; Magnesium protoporphyrin monomethyl ester; N1-(5-Phospho-alpha-D-ribosyl)-5,6-dimethylbenzimidazole; Chlorophyll a; Chlorophyll b; Uroporphyrinogen I; Uroporphyrin I; Coproporphyrinogen I; Coproporphyrin I; Coproporphyrin III; Precorrin 3A; Cobyrinate; Cobinamide; alpha-Ribazole; Coenzyme F430; Sirohydrochlorin; Apoferritin; Apotransferrin; Oxyhemoglobin; Myoglobin; Cytochrome a; Catalase; Peroxidase; (3Z)-Phycocyanobilin; Bilirubin beta-diglucuronide; L-Urobilinogen; I-Urobilinogen; D-Urobilinogen; L-Urobilin; Urobilin; D-Urobilin; Pheophytin a; Bacteriopheophytin; (3Z)-Phycoerythrobilin; (3Z)-Phytochromobilin; Precorrin 6Y; Precorrin 6X; Hydrogenobyrinate; Precorrin 3B; Precorrin 4; Precorrin 8X; Precorrin 5; Hydrogenobyrinate a,c diamide; Cob(II)yrinate a,c diamide; Cob(I)yrinate a,c diamide; Adenosyl cobyrinate a,c diamide; Adenosyl cobyrinate hexaamide; Adenosyl cobinamide; Adenosyl cobinamide phosphate; Adenosine-GDP-cobinamide; Bacteriochlorophyll a; Bacteriochlorophyll b; Cobalt-sirohydrochlorin; Cobalt-precorrin 4; Cobalt-precorrin 6; Cobalt-dihydro-precorrin 6; Cobalt-precorrin 8; 15,16-Dihydrobiliverdin; 13(1)-Hydroxy-magnesium-protoporphyrin IX 13-monomethyl ester; 13(1)-Oxo-magnesium-protoporphyrin IX 13-monomethyl ester; Divinylprotochlorophyllide; Divinyl chlorophyllide a; Divinylchlorophyll a; Zn-Bacteriochlorophyll a; L-Threonine O-3-phosphate; Fe2+; Fe3+; Heme A; Heme O; Cobalt-precorrin 5A; Cobalt-precorrin 5B; Cobalt-precorrin 7; 7(1)-Hydroxychlorophyllide a; Chlorophyllide b; Cobalt-factor III; Pheophorbide a; Red chlorophyll catabolite; Pyropheophorbide a; Primary fluorescent chlorophyll catabolite; 7(1)-Hydroxychlorophyll a; 3-Vinylbacteriochlorophyllide a; 3-Hydroxyethylbacteriochlorophyllide a; 3-Hydroxyethylchlorophyllide a; Bacteriochlorophyllide a; Bacteriochlorophyllide b; 8-Ethyl-12-methyl-3-vinylbacteriochlorophyllide d; Bacteriochlorophyllide d; Bacteriochlorophyllide c; Bacteriochlorophyll d; Bacteriochlorophyll c; Ferritin; 5-Oxo-delta-bilirubin; Geranylgeranyl bacteriochlorophyllide a; Fe-coproporphyrin III; 8,12-Diethyl-3-vinylbacteriochlorophyllide d; 12-Ethyl-8-propyl-3-vinylbacteriochlorophyllide d; 12-Ethyl-8-isobutyl-3-vinylbacteriochlorophyllide d; 8-Ethyl-12-methylbacteriochlorophyllide d; 8,12-Diethylbacteriochlorophyllide d; 12-Ethyl-8-propylbacteriochlorophyllide d; 12-Ethyl-8-isobutylbacteriochlorophyllide d; Geranylgeranyl bacteriochlorophyllide b; Nickel-sirohydrochlorin; Nickel-sirohydrochlorin a,c-diamide; 15,17(3)-Seco-F430-17(3)-acid; Bacteriochlorophyllide e; Biliverdin-IX-delta; Biliverdin-IX-beta; 5-Hydroxybenzimidazole; 12,18-Didecarboxysiroheme; Dihydro-heme d1; Heme d1; 5-Methoxybenzimidazole; 5-Methoxy-6-methylbenzimidazole

## Modules complete in this genome
- Heme biosynthesis, plants and bacteria, glutamate => heme (M00121)

## Related pathways
- Purine metabolism; Alanine, aspartate and glutamate metabolism; Glycine, serine and threonine metabolism; Riboflavin metabolism
